Pathway: Bacterial secretion system - Marinobacterium rhizophilum
KEGG pathway mrz03070
Organism: Marinobacterium rhizophilum (Prokaryotes > Bacteria > other Gammaproteobacteria > Marinobacterium)
Projected from a reference pathway through KEGG orthologs, so not all of it need apply to this organism.
Only part of this genome's gene assignments is listed here.
Class: Environmental Information Processing > Membrane transport

[Genes]
  gspD (KDW95_00390): general secretion pathway protein D [K02453]
  gspE (KDW95_00340): general secretion pathway protein E [K02454; EC 7.4.2.8]
  gspG (KDW95_00350): general secretion pathway protein G [K02456]
  secA (KDW95_10805): preprotein translocase subunit SecA [K03070; EC 7.4.2.8]
  secB (KDW95_18570): preprotein translocase subunit SecB [K03071]
  secD (KDW95_19755): preprotein translocase subunit SecD [K03072]
  secE (KDW95_17355): preprotein translocase subunit SecE [K03073]
  secF (KDW95_02430): preprotein translocase subunit SecF [K03074]
  secF (KDW95_19760): preprotein translocase subunit SecF [K03074]
  secG (KDW95_16545): preprotein translocase subunit SecG [K03075]
  secY (KDW95_17520): preprotein translocase subunit SecY [K03076]
  ffh (KDW95_13835): signal recognition particle subunit SRP54 [K03106; EC 3.6.5.4]
  ftsY (KDW95_15685): fused signal recognition particle receptor [K03110]
  tatA (KDW95_16450): sec-independent protein translocase protein TatA [K03116]
  tatC (KDW95_16460): sec-independent protein translocase protein TatC [K03118]
  yajC (KDW95_19750): preprotein translocase subunit YajC [K03210]
  yidC (KDW95_16055): YidC/Oxa1 family membrane protein insertase [K03217]
  KDW95_02235: TolC family outer membrane protein [K12340]
